Malonyl-CoA biosynthesis in Francisella frigiditurris

Class: Lipid metabolism. Proteins placed by automatic annotation (unreviewed entries).

Sub-pathway: malonyl-CoA from acetyl-CoA
Step 1 of 1: biotin carboxylase (EC 6.3.4.14). Genes: accC (KX01_1735, A0A1J0KUP9)
  N(6)-biotinyl-L-lysyl-[protein] + hydrogencarbonate + ATP = N(6)-carboxybiotinyl-L-lysyl-[protein] + ADP + phosphate + H(+) [RHEA:13501]
Step 1 of 1: acetyl-CoA carboxytransferase (EC 2.1.3.15). Genes: accA (KX01_762, A0A1J0KUB5), accD (KX01_143, A0A1J0KVU2)
  N(6)-carboxybiotinyl-L-lysyl-[protein] + acetyl-CoA = N(6)-biotinyl-L-lysyl-[protein] + malonyl-CoA [RHEA:54728]
